A KEGG organism pathway
Organism: Neophocaena asiaeorientalis asiaeorientalis (Yangtze finless porpoise) (Eukaryotes > Animals > Mammals > Artiodactyla)
Projected from a reference pathway through KEGG orthologs, so not all of it need apply to this organism.

Interactions and regulation (reference wiring, genes placed by orthology):
- Key: -> activation, -| inhibition, => induced expression, =| repressed expression, --- binding, -+- dissociation, ..> indirect effect, -/- lost interaction, ... state change.
- SLC8A3/SLC8A1/SLC8A2 is linked to Sodium cation and Calcium cation (relation type not given)
- Calcium cation is linked to PLCD1/PLCD3/PLCD4 (relation type not given)
- PLCD1/PLCD3/PLCD4 is linked to ITPR1/ITPR2/ITPR3 via D-myo-Inositol 1,4,5-trisphosphate
- PLCD1/PLCD3/PLCD4 is linked to PRKCA/PRKCB/PRKCG via Diacylglycerol
- ITPR1/ITPR2/ITPR3 is linked to Calcium cation (relation type not given)
- PRKCA/PRKCB/PRKCG is linked to Calcium cation (relation type not given)
- CHRM1 group (CHRM1, CHRM3, CHRM5, ADRB1, ADRB2, DRD1, HRH2, HTR4, HTR5A, HTR6, HTR7, ADORA2A, ADORA2B, DRD5, 112392717 [HTR5]) -> GNAL/112402955 [GNAS]/112402987 [GNAS]
- GNAL/112402955 [GNAS]/112402987 [GNAS] -> ADCY1 group (ADCY1, ADCY2, ADCY3, ADCY4, ADCY7, ADCY8, ADCY9)
- ADCY1 group is linked to PRKACA/PRKACB via 3',5'-Cyclic AMP
- PRKACA/PRKACB -| PLN (phosphorylation)
- PLN -| ATP2A3/ATP2A1/ATP2A2
- ATP2A3/ATP2A1/ATP2A2 is linked to Calcium cation (relation type not given)
- ATP2B2 group (ATP2B2, ATP2B4, ATP2B1, ATP2B3) is linked to Calcium cation (relation type not given)
- STIM1/STIM2 -> ORAI1/ORAI2
- ORAI1/ORAI2 is linked to Calcium cation (relation type not given)
- MRLN/ARLN/ERLN -| ATP2A3/ATP2A1/ATP2A2
- The complex of VDAC1 group (VDAC1, VDAC3, 112406956 [VDAC2], 112391027 [VDAC3]) + PPIF + SLC25A31 group (SLC25A31, SLC25A5, SLC25A4, SLC25A6) is linked to Calcium cation (relation type not given)
- TNNC1/TNNC2 is linked to Calcium cation (relation type not given)
- CACNA1C group (CACNA1C, CACNA1D, CACNA1F, CACNA1S) is linked to Calcium cation (relation type not given)
- CACNA1C group -> RYR1/RYR2/RYR3
- RYR1/RYR2/RYR3 is linked to Calcium cation (relation type not given)
- CACNA1A/CACNA1B/CACNA1E is linked to Calcium cation (relation type not given)
- CACNA1G/CACNA1H/CACNA1I is linked to Calcium cation (relation type not given)
- CHRNA7 group (CHRNA7, GRIN1, GRIN2A, GRIN2B, GRIN2C, GRIN2D, GRIN3A, GRIN3B, P2RX2, P2RX3, P2RX4, P2RX5, P2RX6, P2RX7) is linked to Calcium cation (relation type not given)
- HRC --- TRDN
- HRC --- ATP2A3/ATP2A1/ATP2A2
- PHKG2 group (PHKG2, PHKG1, PHKA1, PHKA2, PHKB) --- CALM1 group (CALM1, CALM2, CALML6, CALML4, CALM3, 112400993 [CALM], 112407558 [CALM], 112407559 [CALM])
- CALM1 group -> MYLK4 group (MYLK4, MYLK2, MYLK3, MYLK); PDE1B/PDE1C/PDE1A; ADCY1/ADCY3/ADCY8
- CALM1 group is linked to Calcium cation (relation type not given)
- CALM1 group --- NOS1/NOS2/NOS3
- PPP3CA group (PPP3CA, PPP3CB, PPP3CC, PPP3R2) --- CALM1 group
- PPP3CA group -> NFATC1 group (NFATC1, NFATC2, NFATC3, NFATC4); TFEB (dephosphorylation)
- CAMK1D group (CAMK1D, CAMK1G, CAMK1, CAMK2A, CAMK2G, CAMK2D, CAMK2B, CAMK4) --- CALM1 group
- EGF group (EGF, TGFA, PDGFA, PDGFB, PDGFC, PDGFD, FGF1, FGF2, FGF6, FGF8, FGF22, FGF10, FGF17, FGF7, FGF4, FGF18, FGF5, FGF9, FGF20, FGF19, FGF21, FGF23, VEGFA, VEGFB, VEGFD, VEGFC, NGF, HGF, MST1, GDNF) -> EGFR group (EGFR, ERBB2, ERBB3, ERBB4, PDGFRA, PDGFRB, FGFR1, FGFR2, FGFR3, FGFR4, FLT1, FLT4, KDR, NTRK1, NTRK2, NTRK3, MET, MST1R, RET)
- EGFR group -> PLCG1/PLCG2
- PLCG1/PLCG2 is linked to ITPR1/ITPR2/ITPR3 via D-myo-Inositol 1,4,5-trisphosphate
- PLCG1/PLCG2 is linked to PRKCA/PRKCB/PRKCG via Diacylglycerol
- F2R group (F2R, BDKRB1, BDKRB2, CHRM1, CHRM2, CHRM3, ADRA1A, ADRA1B, ADRA1D, HRH1, HTR2C, HTR2B, HTR2A, AGTR1, GRPR, CCKAR, CCKBR, CXCR4, EDNRA, EDNRB, NTSR1, TACR1, TACR2, TACR3, AVPR1A, AVPR1B, OXTR, LHCGR, PTGER1, PTGER3, PTGFR, TBXA2R, PTAFR, TRHR, LTB4R2, CYSLTR2, GRM1, GRM5, 112400838 [TRHR]) -> GNA11 group (GNA11, GNA14, GNA15, 112395611 [GNAQ])
- GNA11 group -> PLCB2 group (PLCB2, PLCB3, PLCB1, PLCB4)
- PLCB2 group is linked to ITPR1/ITPR2/ITPR3 via D-myo-Inositol 1,4,5-trisphosphate
- PLCB2 group is linked to PRKCA/PRKCB/PRKCG via Diacylglycerol
- PLCE1 is linked to ITPR1/ITPR2/ITPR3 via D-myo-Inositol 1,4,5-trisphosphate
- PLCE1 is linked to PRKCA/PRKCB/PRKCG via Diacylglycerol
- PLCE1 is linked to 3',5'-Cyclic AMP (relation type not given)
- PLCZ1 is linked to ITPR1/ITPR2/ITPR3 via D-myo-Inositol 1,4,5-trisphosphate
- PLCZ1 is linked to PRKCA/PRKCB/PRKCG via Diacylglycerol
- CASQ1/CASQ2 --- the complex of TRDN + ASPH + RYR1/RYR2/RYR3
- PTK2B is linked to Calcium cation (relation type not given)
- CD38 is linked to RYR1/RYR2/RYR3 via Cyclic ADP-ribose
- CD38 is linked to ATP and NADH (relation type not given)
- CD38 is linked to TPCN1/TPCN2 via Nicotinic acid adenine dinucleotide phosphate
- TPCN1/TPCN2 is linked to Calcium cation (relation type not given)
- SPHK1/SPHK2 is linked to Sphingosine 1-phosphate (relation type not given)
- 1-Phosphatidyl-1D-myo-inositol 3,5-bisphosphate is linked to TPCN1/TPCN2 and MCOLN1/MCOLN2/MCOLN3 (relation type not given)
- MCOLN1/MCOLN2/MCOLN3 is linked to Calcium cation (relation type not given)
- ITPKA/ITPKB/ITPKC is linked to Calcium cation (relation type not given)

Genes:
- ASPH (112398138): aspartate beta-hydroxylase [K00476; EC 1.14.11.16]
- PHKG2 (112399190): phosphorylase b kinase gamma catalytic chain, liver/testis isoform [K00871; EC 2.7.11.19]
- PHKG1 (112399241): phosphorylase b kinase gamma catalytic chain, skeletal muscle/heart isoform [K00871; EC 2.7.11.19]
- MYLK4 (112397587): myosin light chain kinase family member 4 [K00907; EC 2.7.11.18]
- MYLK2 (112398570): myosin light chain kinase 2, skeletal/cardiac muscle [K00907; EC 2.7.11.18]
- MYLK3 (112404252): myosin light chain kinase 3 [K00907; EC 2.7.11.18]
- MYLK (112407282): myosin light chain kinase, smooth muscle isoform X1 [K00907; EC 2.7.11.18]
- ITPKA (112391228): 1D-myo-inositol-triphosphate 3-kinase [K00911; EC 2.7.1.127]
- ITPKB (112395623): 1D-myo-inositol-triphosphate 3-kinase [K00911; EC 2.7.1.127]
- ITPKC (112415373): 1D-myo-inositol-triphosphate 3-kinase [K00911; EC 2.7.1.127]
- PLCG1 (112398380): 1-phosphatidylinositol 4,5-bisphosphate phosphodiesterase gamma-1 isoform X1 [K01116; EC 3.1.4.11]
- CD38 (112397560): ADP-ribosyl cyclase/cyclic ADP-ribose hydrolase 1 [K01242; EC 3.2.2.6, 2.4.99.20]
- CALM1 (112393864): calmodulin-1 [K02183]
- 112400993: calmodulin-like [K02183]
- CALM2 (112405194): calmodulin-2 [K02183]
- 112407558: calmodulin-like [K02183]
- 112407559: calmodulin-like protein 3 [K02183]
- CALML6 (112409928): calmodulin-like protein 6 isoform X1 [K02183]
- CALML4 (112410874): calmodulin-like protein 4 isoform X1 [K02183]
- CALM3 (112415452): calmodulin-3 [K02183]
- NGF (112413081): beta-nerve growth factor [K02582]
- PRKCA (112410312): protein kinase C alpha type [K02677; EC 2.7.11.13]
- NTRK1 (112401754): high affinity nerve growth factor receptor isoform X1 [K03176; EC 2.7.10.1]
- F2R (112391428): proteinase-activated receptor 1 [K03914]
- BDKRB1 (112409628): LOW QUALITY PROTEIN: B1 bradykinin receptor [K03915]
- BDKRB2 (112409377): B2 bradykinin receptor [K03916]
- CHRM1 (112402293): muscarinic acetylcholine receptor M1 [K04129]
- CHRM2 (112397450): muscarinic acetylcholine receptor M2 [K04130]
- CHRM3 (112410727): muscarinic acetylcholine receptor M3 [K04131]
- CHRM5 (112406800): muscarinic acetylcholine receptor M5 [K04133]
- ADRA1A (112414987): alpha-1A adrenergic receptor [K04135]
- ADRA1B (112403247): alpha-1B adrenergic receptor [K04136]
- ADRA1D (112398538): alpha-1D adrenergic receptor [K04137]
- ADRB1 (112406904): beta-1 adrenergic receptor [K04141]
- ADRB2 (112395200): beta-2 adrenergic receptor isoform X1 [K04142]
- DRD1 (112405119): D(1A) dopamine receptor [K04144]
- HRH1 (112396452): histamine H1 receptor [K04149]
- HRH2 (112405106): histamine H2 receptor [K04150]
- HTR2C (112390828): 5-hydroxytryptamine receptor 2C [K04157]
- HTR2B (112396718): 5-hydroxytryptamine receptor 2B [K04157]
- HTR2A (112406503): 5-hydroxytryptamine receptor 2A [K04157]
- HTR4 (112395187): 5-hydroxytryptamine receptor 4 [K04160]
- 112392717: LOW QUALITY PROTEIN: 5-hydroxytryptamine receptor 5B-like [K04161]
- HTR5A (112395799): 5-hydroxytryptamine receptor 5A [K04161]
- HTR6 (112402811): 5-hydroxytryptamine receptor 6 [K04162]
- HTR7 (112396034): 5-hydroxytryptamine receptor 7 isoform X1 [K04163]
- AGTR1 (112415934): type-1 angiotensin II receptor [K04166]
- GRPR (112406457): gastrin-releasing peptide receptor [K04169]
- CXCR4 (112412428): C-X-C chemokine receptor type 4 [K04189]
- CCKAR (112400042): cholecystokinin receptor type A [K04194]
- CCKBR (112407678): gastrin/cholecystokinin type B receptor isoform X1 [K04195]
- EDNRA (112393830): endothelin-1 receptor isoform X1 [K04197]
- EDNRB (112410051): endothelin receptor type B [K04198]
- NTSR1 (112403108): neurotensin receptor type 1 [K04211]
- TACR1 (112403279): substance-P receptor [K04222]
- TACR2 (112413528): substance-K receptor [K04223]
- TACR3 (112397581): neuromedin-K receptor [K04224]
- AVPR1A (112394228): vasopressin V1a receptor [K04226]
- AVPR1B (112403448): vasopressin V1b receptor [K04227]
- OXTR (112396779): oxytocin receptor isoform X1 [K04229]
- LHCGR (112405193): lutropin-choriogonadotropic hormone receptor [K04248]
- PTGER1 (112414711): prostaglandin E2 receptor EP1 subtype isoform X1 [K04258]
- PTGER3 (112392777): prostaglandin E2 receptor EP3 subtype isoform X1 [K04260]
- PTGFR (112392803): prostaglandin F2-alpha receptor [K04262]
- TBXA2R (112396338): thromboxane A2 receptor isoform X1 [K04264]
- ADORA2A (112412263): adenosine receptor A2a [K04266]
- ADORA2B (112405188): adenosine receptor A2b isoform X1 [K04267]
- PTAFR (112414305): platelet-activating factor receptor isoform X1 [K04279]
- TRHR (112396154): thyrotropin-releasing hormone receptor [K04282]
- 112400838: LOW QUALITY PROTEIN: thyrotropin-releasing hormone receptor-like [K04282]
- LTB4R2 (112405034): leukotriene B4 receptor 2 [K04297]
- CYSLTR2 (112406705): cysteinyl leukotriene receptor 2 [K04323]
- CACNA1A (112414738): voltage-dependent calcium channel P/Q type alpha-1A [K04344]
- PRKACA (112414741): cAMP-dependent protein kinase catalytic subunit alpha [K04345; EC 2.7.11.11]
- PRKACB (112415075): cAMP-dependent protein kinase catalytic subunit beta isoform X1 [K04345; EC 2.7.11.11]
- PPP3CA (112393713): serine/threonine-protein phosphatase 2B catalytic subunit alpha isoform [K04348; EC 3.1.3.16]
- PPP3CB (112396846): serine/threonine-protein phosphatase 2B catalytic subunit beta isoform isoform X1 [K04348; EC 3.1.3.16]
- PPP3CC (112401437): serine/threonine-protein phosphatase 2B catalytic subunit gamma isoform isoform X1 [K04348; EC 3.1.3.16]
- EGF (112397683): pro-epidermal growth factor isoform X1 [K04357]
- FGF6 (112391905): fibroblast growth factor 6 [K04358]
- FGF8 (112393035): fibroblast growth factor 8 isoform X1 [K04358]
- FGF22 (112396316): LOW QUALITY PROTEIN: fibroblast growth factor 22 [K04358]
- FGF10 (112396572): fibroblast growth factor 10 [K04358]
- FGF17 (112401472): fibroblast growth factor 17 [K04358]
- FGF7 (112402142): fibroblast growth factor 7 [K04358]
- FGF4 (112402396): fibroblast growth factor 4 [K04358]
- FGF18 (112405089): fibroblast growth factor 18 [K04358]
- FGF5 (112405643): fibroblast growth factor 5 [K04358]
- FGF9 (112405664): fibroblast growth factor 9 isoform X1 [K04358]
- FGF20 (112409712): fibroblast growth factor 20 [K04358]
- PDGFA (112412068): platelet-derived growth factor subunit A isoform X1 [K04359]
- NTRK2 (112405444): BDNF/NT-3 growth factors receptor isoform X1 [K04360; EC 2.7.10.1]
- EGFR (112412693): epidermal growth factor receptor isoform X1 [K04361; EC 2.7.10.1]
- FGFR1 (112413123): fibroblast growth factor receptor 1 [K04362; EC 2.7.10.1]
- PDGFRA (112400744): platelet-derived growth factor receptor alpha [K04363; EC 2.7.10.1]
- NFATC1 (112406136): nuclear factor of activated T-cells, cytoplasmic 1 [K04446]
- CAMK2A (112391103): calcium/calmodulin-dependent protein kinase type II subunit alpha [K04515; EC 2.7.11.17]
- CAMK2G (112396793): calcium/calmodulin-dependent protein kinase type II subunit gamma isoform X1 [K04515; EC 2.7.11.17]
- CAMK2D (112400110): calcium/calmodulin-dependent protein kinase type II subunit delta [K04515; EC 2.7.11.17]
- CAMK2B (112401050): calcium/calmodulin-dependent protein kinase type II subunit beta [K04515; EC 2.7.11.17]
- GRM1 (112401627): metabotropic glutamate receptor 1 isoform X1 [K04603]
- GRM5 (112410930): LOW QUALITY PROTEIN: metabotropic glutamate receptor 5 [K04604]
- 112402955: guanine nucleotide-binding protein G(s) subunit alpha isoforms XLas-like [K04632]
- 112402987: neuroendocrine secretory protein 55-like [K04632]
- GNAL (112412304): guanine nucleotide-binding protein G(olf) subunit alpha [K04633]
- 112395611: guanine nucleotide-binding protein G(q) subunit alpha [K04634]
- GNA11 (112396330): guanine nucleotide-binding protein subunit alpha-11 [K04635]
- GNA14 (112395659): guanine nucleotide-binding protein subunit alpha-14 [K04636]
- GNA15 (112396284): guanine nucleotide-binding protein subunit alpha-15 [K04637]
- SPHK1 (112410306): sphingosine kinase 1 [K04718; EC 2.7.1.91]
- SPHK2 (112415409): sphingosine kinase 2 isoform X1 [K04718; EC 2.7.1.91]
- CHRNA7 (112405766): neuronal acetylcholine receptor subunit alpha-7 [K04809]
- CACNA1B (112411391): voltage-dependent calcium channel N type alpha-1B [K04849]
- CACNA1C (112391637): voltage-dependent L-type calcium channel subunit alpha-1C isoform X1 [K04850]
- CACNA1D (112400535): voltage-dependent L-type calcium channel subunit alpha-1D isoform X1 [K04851]
- CACNA1E (112408983): voltage-dependent calcium channel R type alpha-1E [K04852]
- CACNA1F (112399841): voltage-dependent L-type calcium channel subunit alpha-1F [K04853]
- CACNA1G (112398916): voltage-dependent calcium channel T type alpha-1G [K04854]
- CACNA1H (112409448): voltage-dependent calcium channel T type alpha-1H [K04855]
- CACNA1I (112394623): voltage-dependent calcium channel T type alpha-1I [K04856]
- CACNA1S (112402631): voltage-dependent L-type calcium channel subunit alpha-1S [K04857]
- ITPR1 (112400978): inositol 1,4,5-trisphosphate receptor type 1 isoform X1 [K04958]
- ITPR2 (112391770): inositol 1,4,5-trisphosphate receptor type 2 isoform X1 [K04959]
- ITPR3 (112414026): inositol 1,4,5-trisphosphate receptor type 3 [K04960]
- RYR1 (112392404): ryanodine receptor 1 [K04961]
- RYR2 (112410748): ryanodine receptor 2 [K04962]
- RYR3 (112391188): ryanodine receptor 3 [K04963]
- MCOLN1 (112400334): mucolipin 1 [K04992]
- MCOLN2 (112415084): mucolipin 2 [K04993]
- MCOLN3 (112415078): mucolipin 3 [K04994]
- ERBB2 (112398419): receptor tyrosine-protein kinase erbB-2 [K05083; EC 2.7.10.1]
- ERBB3 (112394287): receptor tyrosine-protein kinase erbB-3 isoform X1 [K05084; EC 2.7.10.1]
- ERBB4 (112411861): receptor tyrosine-protein kinase erbB-4 [K05085; EC 2.7.10.1]
- PDGFRB (112391109): platelet-derived growth factor receptor beta isoform X1 [K05089; EC 2.7.10.1]
- FGFR2 (112406930): fibroblast growth factor receptor 2 isoform X1 [K05093; EC 2.7.10.1]
- FGFR3 (112391392): fibroblast growth factor receptor 3 isoform X1 [K05094; EC 2.7.10.1]
- FGFR4 (112400078): fibroblast growth factor receptor 4 isoform X1 [K05095; EC 2.7.10.1]
- FLT1 (112406568): vascular endothelial growth factor receptor 1 [K05096; EC 2.7.10.1]
- FLT4 (112413371): vascular endothelial growth factor receptor 3 isoform X1 [K05097; EC 2.7.10.1]
- KDR (112400779): vascular endothelial growth factor receptor 2 isoform X1 [K05098; EC 2.7.10.1]
- MET (112408223): hepatocyte growth factor receptor isoform X1 [K05099; EC 2.7.10.1]
- MST1R (112394506): macrophage-stimulating protein receptor [K05100; EC 2.7.10.1]
- NTRK3 (112391560): NT-3 growth factor receptor [K05101; EC 2.7.10.1]
- RET (112403824): proto-oncogene tyrosine-protein kinase receptor Ret isoform X1 [K05126; EC 2.7.10.1]
- GRIN1 (112411379): LOW QUALITY PROTEIN: glutamate receptor ionotropic, NMDA 1 [K05208]
- GRIN2A (112409459): glutamate receptor ionotropic, NMDA 2A isoform X1 [K05209]
- GRIN2B (112391785): glutamate receptor ionotropic, NMDA 2B [K05210]
- GRIN2C (112410166): glutamate receptor ionotropic, NMDA 2C [K05211]
- GRIN2D (112415322): glutamate receptor ionotropic, NMDA 2D [K05212]
- GRIN3A (112392663): glutamate receptor ionotropic, NMDA 3A [K05213]
- GRIN3B (112396309): glutamate receptor ionotropic, NMDA 3B [K05214]
- P2RX2 (112396248): P2X purinoceptor 2 [K05216]
- P2RX3 (112402356): P2X purinoceptor 3 [K05217]
- P2RX4 (112408770): P2X purinoceptor 4 [K05218]
- P2RX5 (112393767): P2X purinoceptor 5 [K05219]
- P2RX7 (112408753): P2X purinoceptor 7 [K05220]
- P2RX6 (112412156): P2X purinoceptor 6 [K05221]
- VEGFA (112413893): vascular endothelial growth factor A [K05448]
- VEGFD (112399152): vascular endothelial growth factor D [K05449]
- VEGFC (112399668): vascular endothelial growth factor C [K05449]
- PDGFC (112400383): platelet-derived growth factor C isoform X1 [K05450]
- PDGFD (112415757): platelet-derived growth factor D isoform X1 [K05450]
- GDNF (112406019): glial cell line-derived neurotrophic factor isoform X1 [K05452]
- HGF (112404733): hepatocyte growth factor isoform X1 [K05460]
- DRD5 (112397553): LOW QUALITY PROTEIN: D(1B) dopamine receptor [K05840]
- SLC8A3 (112396098): solute carrier family 8 (sodium/calcium exchanger) [K05849]
- SLC8A1 (112405196): solute carrier family 8 (sodium/calcium exchanger) [K05849]
- SLC8A2 (112415549): solute carrier family 8 (sodium/calcium exchanger) [K05849]
- ATP2B2 (112396457): P-type Ca2+ transporter type 2B [K05850; EC 7.2.2.10]
- ATP2B4 (112403581): P-type Ca2+ transporter type 2B [K05850; EC 7.2.2.10]
- ATP2B1 (112405850): P-type Ca2+ transporter type 2B [K05850; EC 7.2.2.10]
- ATP2B3 (112406832): P-type Ca2+ transporter type 2B [K05850; EC 7.2.2.10]
- PLN (112409157): phospholamban [K05852]
- ATP2A3 (112392609): sarcoplasmic/endoplasmic reticulum calcium ATPase 3 isoform X1 [K05853; EC 7.2.2.10]
- ATP2A1 (112399328): sarcoplasmic/endoplasmic reticulum calcium ATPase 1 [K05853; EC 7.2.2.10]
- ATP2A2 (112408746): sarcoplasmic/endoplasmic reticulum calcium ATPase 2 [K05853; EC 7.2.2.10]
- PLCD1 (112407184): phosphatidylinositol phospholipase C, delta [K05857; EC 3.1.4.11]
- PLCD3 (112410291): phosphatidylinositol phospholipase C, delta [K05857; EC 3.1.4.11]
- PLCD4 (112411813): phosphatidylinositol phospholipase C, delta [K05857; EC 3.1.4.11]
- PLCB2 (112391181): 1-phosphatidylinositol 4,5-bisphosphate phosphodiesterase beta-2 isoform X1 [K05858; EC 3.1.4.11]
- PLCB3 (112402291): 1-phosphatidylinositol 4,5-bisphosphate phosphodiesterase beta-3 [K05858; EC 3.1.4.11]
- PLCB1 (112412530): 1-phosphatidylinositol 4,5-bisphosphate phosphodiesterase beta-1 [K05858; EC 3.1.4.11]
- PLCB4 (112412538): 1-phosphatidylinositol 4,5-bisphosphate phosphodiesterase beta-4 [K05858; EC 3.1.4.11]
- PLCG2 (112393390): 1-phosphatidylinositol 4,5-bisphosphate phosphodiesterase gamma-2 isoform X1 [K05859; EC 3.1.4.11]
- PLCE1 (112396031): phosphatidylinositol phospholipase C, epsilon [K05860; EC 3.1.4.11]
- PLCZ1 (112391850): phosphatidylinositol phospholipase C, zeta [K05861; EC 3.1.4.11]
- VDAC1 (112399681): voltage-dependent anion-selective channel protein 1 [K05862]
- SLC25A31 (112399780): LOW QUALITY PROTEIN: ADP/ATP translocase 4 [K05863]
- SLC25A5 (112404045): ADP/ATP translocase 2 [K05863]
- SLC25A4 (112409707): ADP/ATP translocase 1 [K05863]
- SLC25A6 (112415236): ADP/ATP translocase 3 [K05863]
- TNNC1 (112400584): troponin C, slow skeletal and cardiac muscles [K05865]
- CAMK4 (112398652): calcium\/calmodulin-dependent protein kinase type IV isoform X1 [K05869; EC 2.7.11.17]
- PTK2B (112414976): protein-tyrosine kinase 2-beta isoform X1 [K05871; EC 2.7.10.2]
- PPP3R2 (112392624): LOW QUALITY PROTEIN: calcineurin subunit B type 2 [K06268]
- PHKA1 (112391609): phosphorylase b kinase regulatory subunit alpha, skeletal muscle isoform [K07190]
- PHKA2 (112395916): phosphorylase b kinase regulatory subunit alpha, liver isoform isoform X1 [K07190]
- PHKB (112396983): phosphorylase b kinase regulatory subunit beta isoform X1 [K07190]
- ADCY1 (112400149): adenylate cyclase type 1 [K08041; EC 4.6.1.1]
- ADCY2 (112404518): adenylate cyclase type 2 [K08042; EC 4.6.1.1]
- ADCY3 (112412774): adenylate cyclase type 3 isoform X1 [K08043; EC 4.6.1.1]
- ADCY4 (112405010): adenylate cyclase type 4 isoform X1 [K08044; EC 4.6.1.1]
- ADCY7 (112401228): adenylate cyclase type 7 isoform X1 [K08047; EC 4.6.1.1]
- ADCY8 (112397114): adenylate cyclase type 8 [K08048; EC 4.6.1.1]
- ADCY9 (112409457): adenylate cyclase type 9 [K08049; EC 4.6.1.1]
- TGFA (112407200): protransforming growth factor alpha isoform X1 [K08774]
- CAMK1D (112392439): calcium\/calmodulin-dependent protein kinase type 1D [K08794; EC 2.7.11.17]
- CAMK1G (112403524): calcium\/calmodulin-dependent protein kinase type 1G [K08794; EC 2.7.11.17]
- CAMK1 (112412888): calcium\/calmodulin-dependent protein kinase type 1 isoform X1 [K08794; EC 2.7.11.17]
- PPIF (112396496): peptidyl-prolyl cis-trans isomerase F, mitochondrial [K09565; EC 5.2.1.8]
- TNNC2 (112400879): troponin C, skeletal muscle [K12042]
- NOS1 (112408771): nitric oxide synthase, brain [K13240; EC 1.14.13.39]
- NOS2 (112394495): nitric oxide synthase, inducible [K13241; EC 1.14.13.39]
- NOS3 (112405905): nitric oxide synthase, endothelial [K13242; EC 1.14.13.39]
- PDE1B (112394216): calcium/calmodulin-dependent 3',5'-cyclic nucleotide phosphodiesterase 1B isoform X1 [K13755; EC 3.1.4.17]
- PDE1C (112394467): calcium/calmodulin-dependent 3',5'-cyclic nucleotide phosphodiesterase 1C isoform X1 [K13755; EC 3.1.4.17]
- PDE1A (112414314): calcium/calmodulin-dependent 3',5'-cyclic nucleotide phosphodiesterase 1A [K13755; EC 3.1.4.17]
- TPCN2 (112402416): two pore calcium channel protein 2 [K14077]
- 112406956: LOW QUALITY PROTEIN: voltage-dependent anion-selective channel protein 2-like [K15040]
- 112391027: LOW QUALITY PROTEIN: voltage-dependent anion-selective channel protein 3-like [K15041]
- VDAC3 (112413211): voltage-dependent anion-selective channel protein 3 [K15041]
- TFEB (112413852): LOW QUALITY PROTEIN: transcription factor EB [K15590]
- ORAI1 (112408750): calcium release-activated calcium channel protein 1 [K16056]
- ORAI2 (112399860): calcium release-activated calcium channel protein 2 [K16057]
- STIM1 (112390782): stromal interaction molecule 1 [K16059]
- VEGFB (112401987): vascular endothelial growth factor B [K16858]
- TPCN1 (112397297): two pore calcium channel protein 1 [K16896]
- NFATC2 (112403017): nuclear factor of activated T-cells, cytoplasmic 2 isoform X1 [K17332]
- NFATC3 (112392227): nuclear factor of activated T-cells, cytoplasmic 3 isoform X1 [K17333]
- NFATC4 (112405045): nuclear factor of activated T-cells, cytoplasmic 4 isoform X1 [K17334]
- PDGFB (112410849): platelet-derived growth factor subunit B [K17386]
- STIM2 (112400022): stromal interaction molecule 2 [K18196]
- FGF1 (112404439): fibroblast growth factor 1 isoform X1 [K18496]
- FGF2 (112399728): LOW QUALITY PROTEIN: fibroblast growth factor 2 [K18497]
- PRKCB (112399411): protein kinase C beta type isoform X1 [K19662; EC 2.7.11.13]
- PRKCG (112397907): protein kinase C gamma type [K19663; EC 2.7.11.13]
- FGF23 (112391690): fibroblast growth factor 23 [K22428]
- FGF21 (112415337): fibroblast growth factor 21 [K22429]
- FGF19 (112402399): fibroblast growth factor 19 [K22603]
- MRLN (112413280): myoregulin [K22643]
- MST1 (112395132): hepatocyte growth factor-like protein [K23441]
- CASQ2 (112413052): calsequestrin 2 [K23445]
- TRDN (112409144): triadin [K23449]
- HRC (112415610): sarcoplasmic reticulum histidine-rich calcium-binding protein [K23450]
- CASQ1 (112403174): calsequestrin 1 [K23468]
- ARLN (112390913): another-regulin [K26467]
- ERLN (112410342): endoregulin [K26468]

The pathway described above: Calcium signaling pathway - Neophocaena asiaeorientalis asiaeorientalis (Yangtze finless porpoise)
KEGG pathway nasi04020
Class: Environmental Information Processing > Signal transduction

Ca2+ that enters the cell from the outside is a principal source of signal Ca2+. Entry of Ca2+ is driven by the presence of a large electrochemical gradient across the plasma membrane. Cells use this external source of signal Ca2+ by activating various entry channels with widely different properties. The voltage-operated channels (VOCs) are found in excitable cells and generate the rapid Ca2+ fluxes that control fast cellular processes. There are many other Ca2+-entry channels, such as the receptor-operated channels (ROCs), for example the NMDA (N-methyl-D-aspartate) receptors (NMDARs) that respond to glutamate. There also are second-messenger-operated channels (SMOCs) and store-operated channels (SOCs). The other principal source of Ca2+ for signalling is the internal stores that are located primarily in the endoplasmic/sarcoplasmic reticulum (ER/SR), in which inositol-1,4,5-trisphosphate receptors (IP3Rs) or ryanodine receptors (RYRs) regulate the release of Ca2+. The principal activator of these channels is Ca2+ itself and this process of Ca2+-induced Ca2+ release is central to the mechanism of Ca2+ signalling. Various second messengers or modulators also control the release of Ca2+. IP3, which is generated by pathways using different isoforms of phospholipase C (PLCbeta, delta, epsilon, gamma and zeta), regulates the IP3Rs. Cyclic ADP-ribose (cADPR) releases Ca2+ via RYRs. Nicotinic acid adenine dinucleotide phosphate (NAADP) may activate a distinct Ca2+ release mechanism on separate acidic Ca2+ stores. Ca2+ release via the NAADP-sensitive mechanism may also feedback onto either RYRs or IP3Rs. cADPR and NAADP are generated by CD38. This enzyme might be sensitive to the cellular metabolism, as ATP and NADH inhibit it. The influx of Ca2+ from the environment or release from internal stores causes a very rapid and dramatic increase in cytoplasmic calcium concentration, which has been widely exploited for signal transduction. Some proteins, such as troponin C (TnC) involved in muscle contraction, directly bind to and sense Ca2+. However, in other cases Ca2+ is sensed through intermediate calcium sensors such as calmodulin (CALM).
